Protein modification > phosphorylation > protein aspartate phosphatase superfamily > FCP phosphatase families > subcluster D phosphatase
Brachypodium distachyon, MapMan bin assignment (PLAZA 5.0)

Identifier: 18.4.26.1.2
Parent bin: Protein modification > phosphorylation > protein aspartate phosphatase superfamily > FCP phosphatase families

Genes assigned to this bin (1):
- LOC100835092 (probable C-terminal domain small phosphatase)
